Pathway: Metabolism of xenobiotics by cytochrome P450 - Xanthomonas cannabis DAR41331
KEGG pathway xcd00980
Organism: Xanthomonas cannabis DAR41331
Projected from a reference pathway through KEGG orthologs, so not all of it need apply to this organism.
Only part of this genome's gene assignments is listed here.
Class: Metabolism > Xenobiotics biodegradation and metabolism

Reactions:
- Chloral hydrate => Trichloroethanol. Chloral hydrate + NADH + H+ <=> Trichloroethanol + NAD+ + H2O (R07105, EC 1.1.1.1). Catalysed by S-(hydroxymethyl)glutathione dehydrogenase / alcohol dehydrogenase: RZV17_03375.
